glycerol degradation I in Paragemmobacter aquarius
Subsystem of Gemmobacter-aquarius (paromita98/RECONSTRUCTION-OF-GENOME-SCALE-METABOLIC-MODEL), a genome-scale metabolic model of Paragemmobacter aquarius. It holds 8 reactions and 2 genes.

1. ATP:glycerol 3-phosphotransferase (rxn00615_c0), EC 2.7.1.30
   ATP + Glycerol => H+ + ADP + Glycerol-3-phosphate  (cytosol)
   Genes: NZ_CP028918_1_708256_706793

2. glycerol-3-phosphate dehydrogenase (menaquinone 7) (rxn05739_c0), EC 1.1.5.3
   Glycerol-3-phosphate + Menaquinone 7 => Glycerone-phosphate + mql7  (cytosol)
   Genes: NZ_CP028918_1_716013_714517

3. sn-glycerol 3-phosphate:ubiquinone-8 oxidoreductase (rxn08556_c0), EC 1.1.5.3
   Glycerol-3-phosphate + Ubiquinone-8 => Glycerone-phosphate + Ubiquinol-8  (cytosol)
   Genes: NZ_CP028918_1_716013_714517

4. glycerol-3-phosphate dehydrogenase (menaquinone-8) (rxn08557_c0), EC 1.1.5.3
   Glycerol-3-phosphate + Menaquinone 8 => Glycerone-phosphate + Menaquinol 8  (cytosol)
   Genes: NZ_CP028918_1_716013_714517

5. anaerobic glycerol-3-phosphate dehydrogenase (rxn08558_c0), EC 1.1.5.3
   Glycerol-3-phosphate + 2-Demethylmenaquinone 8 => Glycerone-phosphate + 2-Demethylmenaquinol 8  (cytosol)
   Genes: NZ_CP028918_1_716013_714517

6. glycerol-3-phosphate dehydrogenase (methylmenaquinone 7) (rxn13709_c0), EC 1.1.5.3
   Glycerol-3-phosphate + methylmenaquinone 7 => Glycerone-phosphate + methymenaquinol 7  (cytosol)
   Genes: NZ_CP028918_1_716013_714517

7. sn-glycerol 3-phosphate:ubiquinone oxidoreductase (rxn14017_c0), EC 1.1.5.3
   Glycerol-3-phosphate + Q => Glycerone-phosphate + QH2  (cytosol)
   Genes: NZ_CP028918_1_716013_714517

8. sn-glycerol 3-phosphate:quinone oxidoreductase (rxn14229_c0), EC 1.1.5.3
   Glycerol-3-phosphate + Chinone => Glycerone-phosphate + Quinol  (cytosol)
   Genes: NZ_CP028918_1_716013_714517

Genes: NZ_CP028918_1_708256_706793, NZ_CP028918_1_716013_714517